A KEGG organism pathway
Organism: Anopheles arabiensis (Eukaryotes > Animals > Insects > Diptera) (part 2 of 2)
The steps and any description are KEGG's general ones. This genome's genes are matched to them by orthology.

[Genes]
* 120907173: 5.8S ribosomal RNA [K01986]
* 120907174: 5.8S ribosomal RNA [K01986]
* 120907175: 5.8S ribosomal RNA [K01986]
* 120907177: 5.8S ribosomal RNA [K01986]
* 120907178: 5.8S ribosomal RNA [K01986]
* 120907179: 5.8S ribosomal RNA [K01986]
* 120907180: 5.8S ribosomal RNA [K01986]
* 120907181: 5.8S ribosomal RNA [K01986]
* 120907182: 5.8S ribosomal RNA [K01986]
* 120907183: 5.8S ribosomal RNA [K01986]
* 120907184: 5.8S ribosomal RNA [K01986]
* 120907185: 5.8S ribosomal RNA [K01986]
* 120907186: 5.8S ribosomal RNA [K01986]
* 120907187: 5.8S ribosomal RNA [K01986]
* 120907188: 5.8S ribosomal RNA [K01986]
* 120907189: 5.8S ribosomal RNA [K01986]
* 120907190: 5.8S ribosomal RNA [K01986]
* 120907191: 5.8S ribosomal RNA [K01986]
* 120907192: 5.8S ribosomal RNA [K01986]
* 120907193: 5.8S ribosomal RNA [K01986]
* 120907194: 5.8S ribosomal RNA [K01986]
* 120907195: 5.8S ribosomal RNA [K01986]
* 120907196: 5.8S ribosomal RNA [K01986]
* 120907197: 5.8S ribosomal RNA [K01986]
* 120907198: 5.8S ribosomal RNA [K01986]
* 120907200: 5.8S ribosomal RNA [K01986]
* 120907201: 5.8S ribosomal RNA [K01986]
* 120907202: 5.8S ribosomal RNA [K01986]
* 120907203: 5.8S ribosomal RNA [K01986]
* 120907204: 5.8S ribosomal RNA [K01986]
* 120907205: 5.8S ribosomal RNA [K01986]
* 120907206: 5.8S ribosomal RNA [K01986]
* 120907207: 5.8S ribosomal RNA [K01986]
* 120907208: 5.8S ribosomal RNA [K01986]
* 120907209: 5.8S ribosomal RNA [K01986]
* 120907210: 5.8S ribosomal RNA [K01986]
* 120907211: 5.8S ribosomal RNA [K01986]
* 120907212: 5.8S ribosomal RNA [K01986]
* 120907213: 5.8S ribosomal RNA [K01986]
* 120907214: 5.8S ribosomal RNA [K01986]
* 120907215: 5.8S ribosomal RNA [K01986]
* 120907216: 5.8S ribosomal RNA [K01986]
* 120907217: 5.8S ribosomal RNA [K01986]
* 120907218: 5.8S ribosomal RNA [K01986]
* 120907219: 5.8S ribosomal RNA [K01986]
* 120907220: 5.8S ribosomal RNA [K01986]
* 120907228: 5.8S ribosomal RNA [K01986]
* 120907239: 5.8S ribosomal RNA [K01986]
* 120907245: 5.8S ribosomal RNA [K01986]
* 120907251: 5.8S ribosomal RNA [K01986]
* 120907263: 5.8S ribosomal RNA [K01986]
* 120907274: 5.8S ribosomal RNA [K01986]
* 120907285: 5.8S ribosomal RNA [K01986]
* 120907296: 5.8S ribosomal RNA [K01986]
* 120907307: 5.8S ribosomal RNA [K01986]
* 120907319: 5.8S ribosomal RNA [K01986]
* 120907332: 5.8S ribosomal RNA [K01986]
* 120907343: 5.8S ribosomal RNA [K01986]
* 120907354: 5.8S ribosomal RNA [K01986]
* 120907360: 5.8S ribosomal RNA [K01986]
* 120907366: 5.8S ribosomal RNA [K01986]
* 120907376: 5.8S ribosomal RNA [K01986]
* 120907377: 5.8S ribosomal RNA [K01986]
* 120907378: 5.8S ribosomal RNA [K01986]
* 120907379: 5.8S ribosomal RNA [K01986]
* 120907380: 5.8S ribosomal RNA [K01986]
* 120907381: 5.8S ribosomal RNA [K01986]
* 120907391: 5.8S ribosomal RNA [K01986]
* 120907402: 5.8S ribosomal RNA [K01986]
* 120907410: 5.8S ribosomal RNA [K01986]
* 120907411: 5.8S ribosomal RNA [K01986]
* 120907412: 5.8S ribosomal RNA [K01986]
* 120907413: 5.8S ribosomal RNA [K01986]
* 120907414: 5.8S ribosomal RNA [K01986]
* 120907415: 5.8S ribosomal RNA [K01986]
* 120907416: 5.8S ribosomal RNA [K01986]
* 120907417: 5.8S ribosomal RNA [K01986]
* 120907418: 5.8S ribosomal RNA [K01986]
* 120907419: 5.8S ribosomal RNA [K01986]
* 120907420: 5.8S ribosomal RNA [K01986]
* 120907421: 5.8S ribosomal RNA [K01986]
* 120907422: 5.8S ribosomal RNA [K01986]
* 120907423: 5.8S ribosomal RNA [K01986]
* 120907424: 5.8S ribosomal RNA [K01986]
* 120907425: 5.8S ribosomal RNA [K01986]
* 120907426: 5.8S ribosomal RNA [K01986]
* 120907427: 5.8S ribosomal RNA [K01986]
* 120907428: 5.8S ribosomal RNA [K01986]
* 120907429: 5.8S ribosomal RNA [K01986]
* 120907430: 5.8S ribosomal RNA [K01986]
* 120907435: 5.8S ribosomal RNA [K01986]
* 120907446: 5.8S ribosomal RNA [K01986]
* 120907456: 5.8S ribosomal RNA [K01986]
* 120907457: 5.8S ribosomal RNA [K01986]
* 120907458: 5.8S ribosomal RNA [K01986]
* 120907459: 5.8S ribosomal RNA [K01986]
* 120907460: 5.8S ribosomal RNA [K01986]
* 120907461: 5.8S ribosomal RNA [K01986]
* 120907462: 5.8S ribosomal RNA [K01986]
* 120907463: 5.8S ribosomal RNA [K01986]
* 120907464: 5.8S ribosomal RNA [K01986]
* 120907465: 5.8S ribosomal RNA [K01986]
* 120907466: 5.8S ribosomal RNA [K01986]
* 120907467: 5.8S ribosomal RNA [K01986]
* 120907468: 5.8S ribosomal RNA [K01986]
* 120907469: 5.8S ribosomal RNA [K01986]
* 120907471: 5.8S ribosomal RNA [K01986]
* 120907472: 5.8S ribosomal RNA [K01986]
* 120907473: 5.8S ribosomal RNA [K01986]
* 120907474: 5.8S ribosomal RNA [K01986]
* 120907475: 5.8S ribosomal RNA [K01986]
* 120907477: 5.8S ribosomal RNA [K01986]
* 120907478: 5.8S ribosomal RNA [K01986]
* 120907479: 5.8S ribosomal RNA [K01986]
* 120907480: 5.8S ribosomal RNA [K01986]
* 120907481: 5.8S ribosomal RNA [K01986]
* 120907482: 5.8S ribosomal RNA [K01986]
* 120907483: 5.8S ribosomal RNA [K01986]
* 120907484: 5.8S ribosomal RNA [K01986]
* 120907485: 5.8S ribosomal RNA [K01986]
* 120907486: 5.8S ribosomal RNA [K01986]
* 120907488: 5.8S ribosomal RNA [K01986]
* 120907489: 5.8S ribosomal RNA [K01986]
* 120907490: 5.8S ribosomal RNA [K01986]
* 120907491: 5.8S ribosomal RNA [K01986]
* 120907499: 5.8S ribosomal RNA [K01986]
* 120907506: 5.8S ribosomal RNA [K01986]
* 120907507: 5.8S ribosomal RNA [K01986]
* 120907508: 5.8S ribosomal RNA [K01986]
* 120907509: 5.8S ribosomal RNA [K01986]
* 120907517: 5.8S ribosomal RNA [K01986]
* 120907518: 5.8S ribosomal RNA [K01986]
* 120907520: 5.8S ribosomal RNA [K01986]
* 120907521: 5.8S ribosomal RNA [K01986]
* 120907525: 5.8S ribosomal RNA [K01986]
* 120907530: 5.8S ribosomal RNA [K01986]
* 120907531: 5.8S ribosomal RNA [K01986]
* 120907532: 5.8S ribosomal RNA [K01986]
* 120907533: 5.8S ribosomal RNA [K01986]
* 120907534: 5.8S ribosomal RNA [K01986]
* 120907535: 5.8S ribosomal RNA [K01986]
* 120907536: 5.8S ribosomal RNA [K01986]
* 120907537: 5.8S ribosomal RNA [K01986]
* 120907538: 5.8S ribosomal RNA [K01986]
* 120907539: 5.8S ribosomal RNA [K01986]
* 120907544: 5.8S ribosomal RNA [K01986]
* 120907552: 5.8S ribosomal RNA [K01986]
* 120907553: 5.8S ribosomal RNA [K01986]
* 120907554: 5.8S ribosomal RNA [K01986]
* 120907555: 5.8S ribosomal RNA [K01986]
* 120907556: 5.8S ribosomal RNA [K01986]
* 120907558: 5.8S ribosomal RNA [K01986]
* 120907564: 5.8S ribosomal RNA [K01986]
* 120907569: 5.8S ribosomal RNA [K01986]
* 120907570: 5.8S ribosomal RNA [K01986]
* 120907571: 5.8S ribosomal RNA [K01986]
* 120907572: 5.8S ribosomal RNA [K01986]
* 120907573: 5.8S ribosomal RNA [K01986]
* 120907574: 5.8S ribosomal RNA [K01986]
* 120907582: 5.8S ribosomal RNA [K01986]
* 120907583: 5.8S ribosomal RNA [K01986]
* 120907584: 5.8S ribosomal RNA [K01986]
* 120907585: 5.8S ribosomal RNA [K01986]
* 120907586: 5.8S ribosomal RNA [K01986]
* 120907587: 5.8S ribosomal RNA [K01986]
* 120907588: 5.8S ribosomal RNA [K01986]
* 120907589: 5.8S ribosomal RNA [K01986]
* 120907590: 5.8S ribosomal RNA [K01986]
* 120907591: 5.8S ribosomal RNA [K01986]
* 120907593: 5.8S ribosomal RNA [K01986]
* 120907594: 5.8S ribosomal RNA [K01986]
* 120907602: 5.8S ribosomal RNA [K01986]
* 120907603: 5.8S ribosomal RNA [K01986]
* 120907604: 5.8S ribosomal RNA [K01986]
* 120907605: 5.8S ribosomal RNA [K01986]
* 120907606: 5.8S ribosomal RNA [K01986]
* 120907607: 5.8S ribosomal RNA [K01986]
* 120907609: 5.8S ribosomal RNA [K01986]
* 120907616: 5.8S ribosomal RNA [K01986]
* 120907618: 5.8S ribosomal RNA [K01986]
* 120907619: 5.8S ribosomal RNA [K01986]
* 120907622: 5.8S ribosomal RNA [K01986]
* 120907624: 5.8S ribosomal RNA [K01986]
* 120907625: 5.8S ribosomal RNA [K01986]
* 120907626: 5.8S ribosomal RNA [K01986]
* 120907627: 5.8S ribosomal RNA [K01986]
* 120907628: 5.8S ribosomal RNA [K01986]
* 120907629: 5.8S ribosomal RNA [K01986]
* 120907630: 5.8S ribosomal RNA [K01986]
* 120907632: 5.8S ribosomal RNA [K01986]
* 120907633: 5.8S ribosomal RNA [K01986]
* 120907634: 5.8S ribosomal RNA [K01986]
* 120907635: 5.8S ribosomal RNA [K01986]
* 120907636: 5.8S ribosomal RNA [K01986]
* 120907638: 5.8S ribosomal RNA [K01986]
* 120907647: 5.8S ribosomal RNA [K01986]
* 120907653: 5.8S ribosomal RNA [K01986]
* 120907657: 5.8S ribosomal RNA [K01986]
* 120907665: 5.8S ribosomal RNA [K01986]
* 120907666: 5.8S ribosomal RNA [K01986]
* 120907667: 5.8S ribosomal RNA [K01986]
* 120907668: 5.8S ribosomal RNA [K01986]
* 120907669: 5.8S ribosomal RNA [K01986]
* 120907670: 5.8S ribosomal RNA [K01986]
* 120907671: 5.8S ribosomal RNA [K01986]
* 120907672: 5.8S ribosomal RNA [K01986]
* 120907673: 5.8S ribosomal RNA [K01986]
* 120907674: 5.8S ribosomal RNA [K01986]
* 120907677: 5.8S ribosomal RNA [K01986]
* 120907682: 5.8S ribosomal RNA [K01986]
* 120907683: 5.8S ribosomal RNA [K01986]
* 120907684: 5.8S ribosomal RNA [K01986]
* 120907687: 5.8S ribosomal RNA [K01986]
* 120907688: 5.8S ribosomal RNA [K01986]
* 120907689: 5.8S ribosomal RNA [K01986]
* 120907690: 5.8S ribosomal RNA [K01986]
* 120907691: 5.8S ribosomal RNA [K01986]
* 120907692: 5.8S ribosomal RNA [K01986]
* 120907696: 5.8S ribosomal RNA [K01986]
* 120907707: 5.8S ribosomal RNA [K01986]
* 120907718: 5.8S ribosomal RNA [K01986]
* 120907728: 5.8S ribosomal RNA [K01986]
* 120907729: 5.8S ribosomal RNA [K01986]
* 120907730: 5.8S ribosomal RNA [K01986]
* 120907731: 5.8S ribosomal RNA [K01986]
* 120907732: 5.8S ribosomal RNA [K01986]
* 120907733: 5.8S ribosomal RNA [K01986]
* 120907734: 5.8S ribosomal RNA [K01986]
* 120907735: 5.8S ribosomal RNA [K01986]
* 120907736: 5.8S ribosomal RNA [K01986]
* 120907737: 5.8S ribosomal RNA [K01986]
* 120907738: 5.8S ribosomal RNA [K01986]
* 120907739: 5.8S ribosomal RNA [K01986]
* 120907740: 5.8S ribosomal RNA [K01986]
* 120907741: 5.8S ribosomal RNA [K01986]
* 120907742: 5.8S ribosomal RNA [K01986]
* 120907744: 5.8S ribosomal RNA [K01986]
* 120907745: 5.8S ribosomal RNA [K01986]
* 120907746: 5.8S ribosomal RNA [K01986]
* 120907747: 5.8S ribosomal RNA [K01986]
* 120907748: 5.8S ribosomal RNA [K01986]
* 120907749: 5.8S ribosomal RNA [K01986]
* 120907750: 5.8S ribosomal RNA [K01986]
* 120907751: 5.8S ribosomal RNA [K01986]
* 120907752: 5.8S ribosomal RNA [K01986]
* 120907753: 5.8S ribosomal RNA [K01986]
* 120907754: 5.8S ribosomal RNA [K01986]
* 120907755: 5.8S ribosomal RNA [K01986]
* 120907756: 5.8S ribosomal RNA [K01986]
* 120907757: 5.8S ribosomal RNA [K01986]
* 120907758: 5.8S ribosomal RNA [K01986]
* 120907759: 5.8S ribosomal RNA [K01986]
* 120907760: 5.8S ribosomal RNA [K01986]
* 120907761: 5.8S ribosomal RNA [K01986]
* 120907762: 5.8S ribosomal RNA [K01986]
* 120907763: 5.8S ribosomal RNA [K01986]
* 120907766: 5.8S ribosomal RNA [K01986]
* 120907767: 5.8S ribosomal RNA [K01986]
* 120907777: 5.8S ribosomal RNA [K01986]
* 120907782: 5.8S ribosomal RNA [K01986]
* 120907783: 5.8S ribosomal RNA [K01986]
* 120907784: 5.8S ribosomal RNA [K01986]
* 120907785: 5.8S ribosomal RNA [K01986]
* 120907786: 5.8S ribosomal RNA [K01986]
* 120907787: 5.8S ribosomal RNA [K01986]
* 120907788: 5.8S ribosomal RNA [K01986]
* 120907789: 5.8S ribosomal RNA [K01986]
* 120907790: 5.8S ribosomal RNA [K01986]
* 120907794: 5.8S ribosomal RNA [K01986]
* 120907803: 5.8S ribosomal RNA [K01986]
* 120907804: 5.8S ribosomal RNA [K01986]
* 120907805: 5.8S ribosomal RNA [K01986]
* 120907811: 5.8S ribosomal RNA [K01986]
* 120907819: 5.8S ribosomal RNA [K01986]
* 120907820: 5.8S ribosomal RNA [K01986]
* 120907821: 5.8S ribosomal RNA [K01986]
* 120907822: 5.8S ribosomal RNA [K01986]
* 120907823: 5.8S ribosomal RNA [K01986]
* 120907824: 5.8S ribosomal RNA [K01986]
* 120907825: 5.8S ribosomal RNA [K01986]
* 120907826: 5.8S ribosomal RNA [K01986]
* 120907827: 5.8S ribosomal RNA [K01986]
* 120907828: 5.8S ribosomal RNA [K01986]
* 120907829: 5.8S ribosomal RNA [K01986]
* 120907830: 5.8S ribosomal RNA [K01986]
* 120907831: 5.8S ribosomal RNA [K01986]
* 120907832: 5.8S ribosomal RNA [K01986]
* 120907833: 5.8S ribosomal RNA [K01986]
* 120907834: 5.8S ribosomal RNA [K01986]
* 120907839: 5.8S ribosomal RNA [K01986]
* 120907842: 5.8S ribosomal RNA [K01986]
* 120907846: 5.8S ribosomal RNA [K01986]
* 120907847: 5.8S ribosomal RNA [K01986]
* 120907848: 5.8S ribosomal RNA [K01986]
* 120907849: 5.8S ribosomal RNA [K01986]
* 120907850: 5.8S ribosomal RNA [K01986]
* 120907854: 5.8S ribosomal RNA [K01986]
* 120907857: 5.8S ribosomal RNA [K01986]
* 120907858: 5.8S ribosomal RNA [K01986]
* 120907859: 5.8S ribosomal RNA [K01986]
* 120907860: 5.8S ribosomal RNA [K01986]
* 120907861: 5.8S ribosomal RNA [K01986]
* 120907863: 5.8S ribosomal RNA [K01986]
* 120907870: 5.8S ribosomal RNA [K01986]
* 120907871: 5.8S ribosomal RNA [K01986]
* 120907872: 5.8S ribosomal RNA [K01986]
* 120907876: 5.8S ribosomal RNA [K01986]
* 120907877: 5.8S ribosomal RNA [K01986]
* 120907878: 5.8S ribosomal RNA [K01986]
* 120907887: 5.8S ribosomal RNA [K01986]
* 120907898: 5.8S ribosomal RNA [K01986]
* 120907909: 5.8S ribosomal RNA [K01986]
* 120907912: 5.8S ribosomal RNA [K01986]
* 120907913: 5.8S ribosomal RNA [K01986]
* 120907914: 5.8S ribosomal RNA [K01986]
* 120907915: 5.8S ribosomal RNA [K01986]
* 120907916: 5.8S ribosomal RNA [K01986]
* 120907917: 5.8S ribosomal RNA [K01986]
* 120907919: 5.8S ribosomal RNA [K01986]
* 120907920: 5.8S ribosomal RNA [K01986]
* 120907921: 5.8S ribosomal RNA [K01986]
* 120907922: 5.8S ribosomal RNA [K01986]
* 120907923: 5.8S ribosomal RNA [K01986]
* 120907924: 5.8S ribosomal RNA [K01986]
* 120907925: 5.8S ribosomal RNA [K01986]
* 120907926: 5.8S ribosomal RNA [K01986]
* 120907927: 5.8S ribosomal RNA [K01986]
* 120907928: 5.8S ribosomal RNA [K01986]
* 120907929: 5.8S ribosomal RNA [K01986]
* 120907930: 5.8S ribosomal RNA [K01986]
* 120907931: 5.8S ribosomal RNA [K01986]
* 120907932: 5.8S ribosomal RNA [K01986]
* 120907933: 5.8S ribosomal RNA [K01986]
* 120907934: 5.8S ribosomal RNA [K01986]
* 120907935: 5.8S ribosomal RNA [K01986]
* 120907936: 5.8S ribosomal RNA [K01986]
* 120907937: 5.8S ribosomal RNA [K01986]
* 120907939: 5.8S ribosomal RNA [K01986]
* 120907940: 5.8S ribosomal RNA [K01986]
* 120907942: 5.8S ribosomal RNA [K01986]
* 120907954: 5.8S ribosomal RNA [K01986]
* 120907965: 5.8S ribosomal RNA [K01986]
* 120907970: 5.8S ribosomal RNA [K01986]
* 120907971: 5.8S ribosomal RNA [K01986]
* 120907972: 5.8S ribosomal RNA [K01986]
* 120907973: 5.8S ribosomal RNA [K01986]
* 120907974: 5.8S ribosomal RNA [K01986]
* 120907975: 5.8S ribosomal RNA [K01986]
* 120907976: 5.8S ribosomal RNA [K01986]
* 120907977: 5.8S ribosomal RNA [K01986]
* 120907978: 5.8S ribosomal RNA [K01986]
* 120907979: 5.8S ribosomal RNA [K01986]
* 120907980: 5.8S ribosomal RNA [K01986]
* 120907981: 5.8S ribosomal RNA [K01986]
* 120907982: 5.8S ribosomal RNA [K01986]
* 120907983: 5.8S ribosomal RNA [K01986]
* 120907984: 5.8S ribosomal RNA [K01986]
* 120907985: 5.8S ribosomal RNA [K01986]
* 120907986: 5.8S ribosomal RNA [K01986]
* 120907987: 5.8S ribosomal RNA [K01986]
* 120907988: 5.8S ribosomal RNA [K01986]
* 120907989: 5.8S ribosomal RNA [K01986]
* 120907990: 5.8S ribosomal RNA [K01986]
* 120907991: 5.8S ribosomal RNA [K01986]
* 120907992: 5.8S ribosomal RNA [K01986]
* 120907993: 5.8S ribosomal RNA [K01986]
* 120907995: 5.8S ribosomal RNA [K01986]
* 120907996: 5.8S ribosomal RNA [K01986]
* 120907997: 5.8S ribosomal RNA [K01986]
* 120907998: 5.8S ribosomal RNA [K01986]
* 120907999: 5.8S ribosomal RNA [K01986]
* 120908000: 5.8S ribosomal RNA [K01986]
* 120908001: 5.8S ribosomal RNA [K01986]
* 120908002: 5.8S ribosomal RNA [K01986]
* 120908003: 5.8S ribosomal RNA [K01986]
* 120908009: 5.8S ribosomal RNA [K01986]
* 120908019: 5.8S ribosomal RNA [K01986]
* 120908020: 5.8S ribosomal RNA [K01986]
* 120908021: 5.8S ribosomal RNA [K01986]
* 120908022: 5.8S ribosomal RNA [K01986]
* 120908023: 5.8S ribosomal RNA [K01986]
* 120908024: 5.8S ribosomal RNA [K01986]
* 120908025: 5.8S ribosomal RNA [K01986]
* 120908027: 5.8S ribosomal RNA [K01986]
* 120908028: 5.8S ribosomal RNA [K01986]
* 120908029: 5.8S ribosomal RNA [K01986]
* 120908030: 5.8S ribosomal RNA [K01986]
* 120908031: 5.8S ribosomal RNA [K01986]
* 120908039: 5.8S ribosomal RNA [K01986]
* 120908047: 5.8S ribosomal RNA [K01986]
* 120908048: 5.8S ribosomal RNA [K01986]
* 120908049: 5.8S ribosomal RNA [K01986]
* 120908050: 5.8S ribosomal RNA [K01986]
* 120908058: 5.8S ribosomal RNA [K01986]
* 120908069: 5.8S ribosomal RNA [K01986]
* 120908081: 5.8S ribosomal RNA [K01986]
* 120908083: 5.8S ribosomal RNA [K01986]
* 120908084: 5.8S ribosomal RNA [K01986]
* 120908085: 5.8S ribosomal RNA [K01986]
* 120908086: 5.8S ribosomal RNA [K01986]
* 120908087: 5.8S ribosomal RNA [K01986]
* 120908088: 5.8S ribosomal RNA [K01986]
* 120908089: 5.8S ribosomal RNA [K01986]
* 120908090: 5.8S ribosomal RNA [K01986]
* 120908091: 5.8S ribosomal RNA [K01986]
* 120908092: 5.8S ribosomal RNA [K01986]
* 120908093: 5.8S ribosomal RNA [K01986]
* 120908094: 5.8S ribosomal RNA [K01986]
* 120908095: 5.8S ribosomal RNA [K01986]
* 120908096: 5.8S ribosomal RNA [K01986]
* 120908097: 5.8S ribosomal RNA [K01986]
* 120908098: 5.8S ribosomal RNA [K01986]
* 120908099: 5.8S ribosomal RNA [K01986]
* 120908100: 5.8S ribosomal RNA [K01986]
* 120908101: 5.8S ribosomal RNA [K01986]
* 120908102: 5.8S ribosomal RNA [K01986]
* 120908103: 5.8S ribosomal RNA [K01986]
* 120908104: 5.8S ribosomal RNA [K01986]
* 120908107: 5.8S ribosomal RNA [K01986]
* 120908108: 5.8S ribosomal RNA [K01986]
* 120908109: 5.8S ribosomal RNA [K01986]
* 120908110: 5.8S ribosomal RNA [K01986]
* 120908111: 5.8S ribosomal RNA [K01986]
* 120908112: 5.8S ribosomal RNA [K01986]
* 120908113: 5.8S ribosomal RNA [K01986]
* 120908114: 5.8S ribosomal RNA [K01986]
* 120908122: 5.8S ribosomal RNA [K01986]
* 120908126: 5.8S ribosomal RNA [K01986]
* 120908127: 5.8S ribosomal RNA [K01986]
* 120908128: 5.8S ribosomal RNA [K01986]
* 120908129: 5.8S ribosomal RNA [K01986]
* 120908130: 5.8S ribosomal RNA [K01986]
* 120908132: 5.8S ribosomal RNA [K01986]
* 120908133: 5.8S ribosomal RNA [K01986]
* 120908140: 5.8S ribosomal RNA [K01986]
* 120908143: 5.8S ribosomal RNA [K01986]
* 120908144: 5.8S ribosomal RNA [K01986]
* 120908145: 5.8S ribosomal RNA [K01986]
* 120908146: 5.8S ribosomal RNA [K01986]
* 120908148: 5.8S ribosomal RNA [K01986]
* 120908149: 5.8S ribosomal RNA [K01986]
* 120908150: 5.8S ribosomal RNA [K01986]
* 120908151: 5.8S ribosomal RNA [K01986]
* 120908152: 5.8S ribosomal RNA [K01986]
* 120908153: 5.8S ribosomal RNA [K01986]
* 120908154: 5.8S ribosomal RNA [K01986]
* 120908155: 5.8S ribosomal RNA [K01986]
* 120908164: 5.8S ribosomal RNA [K01986]
* 120908169: 5.8S ribosomal RNA [K01986]
* 120908170: 5.8S ribosomal RNA [K01986]
* 120908171: 5.8S ribosomal RNA [K01986]
* 120908174: 5.8S ribosomal RNA [K01986]
* 120908182: 5.8S ribosomal RNA [K01986]
* 120908183: 5.8S ribosomal RNA [K01986]
* 120908184: 5.8S ribosomal RNA [K01986]
* 120908225: 5.8S ribosomal RNA [K01986]
* 120908226: 5.8S ribosomal RNA [K01986]
* 120908227: 5.8S ribosomal RNA [K01986]
* 120908228: 5.8S ribosomal RNA [K01986]
* 120908236: 5.8S ribosomal RNA [K01986]
* 120908237: 5.8S ribosomal RNA [K01986]
* 120908238: 5.8S ribosomal RNA [K01986]
* ASK67_gr01 (26121223): 12S ribosomal RNA [K26191]
* ASK67_gr02 (26121221): 16S ribosomal RNA [K26192]
* sta (120901833): 40S ribosomal protein SA [K02998]
* RpS2 (120901580): 40S ribosomal protein S2 [K02981]
* RpS3 (120898676): 40S ribosomal protein S3 [K02985]
* RpS3A (120896770): 40S ribosomal protein S3a [K02984]
* RpS4 (120895577): 40S ribosomal protein S4 [K02987]
* 120900243: 40S ribosomal protein S5 [K02989]
* RpS6 (120894391): 40S ribosomal protein S6 [K02991]
* RpS7 (120903665): 40S ribosomal protein S7 [K02993]
* RpS8 (120894647): 40S ribosomal protein S8 [K02995]
* RpS9 (120893989): 40S ribosomal protein S9 isoform X1 [K02997]
* 120898446: 40S ribosomal protein S10a-like [K02947]
* 120906512: 40S ribosomal protein S10b-like [K02947]
* 120906555: 40S ribosomal protein S10b-like [K02947]
* RpS11 (120903222): 40S ribosomal protein S11 [K02949]
* RpS12 (120904648): 40S ribosomal protein S12 [K02951]
* RpS13 (120894905): LOW QUALITY PROTEIN: 40S ribosomal protein S13 [K02953]
* 120894111: 40S ribosomal protein S14b [K02955]
* 120906646: 40S ribosomal protein S14a [K02955]
* RpS15 (120894781): 40S ribosomal protein S15 [K02958]
* 120901764: 40S ribosomal protein S15Aa-like [K02957]
* 120906510: 40S ribosomal protein S15Aa [K02957]
* RpS16 (120900149): 40S ribosomal protein S16 [K02960]
* RpS17 (120896745): 40S ribosomal protein S17 [K02962]
* RpS18 (120901559): 40S ribosomal protein S18 [K02964]
* RpS19a (120903630): 40S ribosomal protein S19a [K02966]
* RpS20 (120902906): 40S ribosomal protein S20 [K02969]
* RpS21 (120901911): 40S ribosomal protein S21 isoform X1 [K02971]
* RpS23 (120893973): 40S ribosomal protein S23 [K02973]
* RpS24 (120893545): 40S ribosomal protein S24 [K02974]
* RpS25 (120893524): 40S ribosomal protein S25 [K02975]
* RpS26 (120903616): 40S ribosomal protein S26 [K02976]
* RpS27 (120898235): 40S ribosomal protein S27 [K02978]
* RpS27A (120903282): ubiquitin-40S ribosomal protein S27a [K02977]
* RpS28b (120897974): 40S ribosomal protein S28 [K02979]
* RpS29 (120896145): 40S ribosomal protein S29 [K02980]
* RpS30 (120906530): uncharacterized protein LOC120906530 [K02983]
* 120908360: uncharacterized protein LOC120908360 [K02983]
* Rack1 (120902672): guanine nucleotide-binding protein subunit beta-like protein [K14753]
* mRpS2 (120903360): 28S ribosomal protein S2, mitochondrial [K02967]
* mRpS5 (120896282): 28S ribosomal protein S5, mitochondrial [K02988]
* mRpS6 (120893978): probable 28S ribosomal protein S6, mitochondrial [K02990]
* mRpS7 (120900954): 28S ribosomal protein S7, mitochondrial [K02992]
* mRpS9 (120900026): 28S ribosomal protein S9, mitochondrial [K02996]
* mRpS10 (120893999): 28S ribosomal protein S10, mitochondrial [K02946]
* mRpS11 (120896530): 28S ribosomal protein S11, mitochondrial [K02948]
* 120903313: 40S ribosomal protein S12, mitochondrial isoform X1 [K02950]
* mRpS14 (120900126): 28S ribosomal protein S14, mitochondrial [K02954]
* bonsai (120895613): 28S ribosomal protein S15, mitochondrial [K02956]
* mRpS16 (120898005): probable 28S ribosomal protein S16, mitochondrial [K02959]
* mRpS17 (120898489): 28S ribosomal protein S17, mitochondrial [K02961]
* mRpS18A (120894168): 28S ribosomal protein S18a, mitochondrial [K02963]
* mRpS18C (120903451): 28S ribosomal protein S18c, mitochondrial [K02963]
* mRpS21 (120903639): 28S ribosomal protein S21, mitochondrial [K02970]
* mRpS18B (120903752): 28S ribosomal protein S18b, mitochondrial [K16174]
* mRpS22 (120908728): 28S ribosomal protein S22, mitochondrial [K17401]
* mRpS23 (120896601): probable 28S ribosomal protein S23, mitochondrial [K17402]
* mRpS24 (120893620): 28S ribosomal protein S24, mitochondrial [K17403]
* mRpS25 (120900060): probable 28S ribosomal protein S25, mitochondrial [K17404]
* mRpS26 (120896301): probable 28S ribosomal protein S26, mitochondrial [K17405]
* 120900617: uncharacterized protein LOC120900617 [K17406]
* mRpS28 (120896348): 28S ribosomal protein S28, mitochondrial [K17407]
* mRpS29 (120906564): 28S ribosomal protein S29, mitochondrial [K17408]
* mRpS30 (120896474): 39S ribosomal protein S30, mitochondrial [K17409]
* mRpS31 (120900843): 28S ribosomal protein S31, mitochondrial [K17410]
* mRpS33 (120908668): 28S ribosomal protein S33, mitochondrial [K17411]
* mRpS34 (120893640): uncharacterized protein LOC120893640 [K17412]
* mRpS35 (120896909): 28S ribosomal protein S35, mitochondrial [K17413]
* 120903877: uncharacterized protein LOC120903877 [K17414]
* 120904338: uncharacterized protein LOC120904338 [K27290]
* 120897028: uncharacterized protein LOC120897028 [K16830]
* 120902993: protein PTCD3 homolog, mitochondrial [K17659]
* RpL3 (120897308): 60S ribosomal protein L3 [K02925]
* RpL4 (120895099): 60S ribosomal protein L4 [K02930]
* RpL5 (120902681): 60S ribosomal protein L5 [K02932]
* RpL6 (120898685): 60S ribosomal protein L6 [K02934]
* RpL7-like (120898541): 60S ribosomal protein L7-like 1 [K02937]
* RpL7 (120903036): 60S ribosomal protein L7 [K02937]
* RpL7A (120896171): 60S ribosomal protein L7a [K02936]
* RpL8 (120896200): 60S ribosomal protein L8 [K02938]
* RpL9 (120905163): 60S ribosomal protein L9 [K02940]
* 120894273: 60S ribosomal protein L10 [K02866]
* 120905562: 60S ribosomal protein L10-like [K02866]
* RpL10Ab (120903571): 60S ribosomal protein L10a [K02865]
* RpL11 (120903583): 60S ribosomal protein L11 [K02868]
* RpL12 (120902083): 60S ribosomal protein L12 [K02870]
* RpL13 (120893613): 60S ribosomal protein L13 [K02873]
* RpL13A (120903339): 60S ribosomal protein L13a [K02872]
* RpL14 (120905379): 60S ribosomal protein L14 [K02875]
* RpL15 (120896467): 60S ribosomal protein L15 [K02877]
* RpL17 (120896553): 60S ribosomal protein L17 [K02880]
* RpL18A (120903414): 60S ribosomal protein L18a [K02882]
* RpL19 (120896001): 60S ribosomal protein L19 [K02885]
* RpL21 (120900061): 60S ribosomal protein L21 [K02889]
* 120896954: 60S ribosomal protein L22-like [K02891]
* RpL23 (120900130): 60S ribosomal protein L23 [K02894]
* RpL23A (120895343): translation initiation factor IF-2 [K02893]
* RpL24-like (120893972): probable ribosome biogenesis protein RLP24 [K02896]
* RpL24 (120900448): 60S ribosomal protein L24 [K02896]
* 120895380: 60S ribosomal protein L26-like isoform X1 [K02898]
* RpL27 (120903329): 60S ribosomal protein L27 [K02901]
* RpL27A (120904459): 60S ribosomal protein L27a [K02900]
* RpL28 (120893587): 60S ribosomal protein L28 [K02903]
* RpL29 (120893841): 60S ribosomal protein L29 [K02905]
* RpL30 (120894733): 60S ribosomal protein L30 [K02908]
* RpL31 (120902238): 60S ribosomal protein L31 [K02910]
* RpL32 (120894015): 60S ribosomal protein L32 [K02912]
* 120900034: 60S ribosomal protein L34-like [K02915]
* RpL35 (120897834): 60S ribosomal protein L35 [K02918]
* RpL35A (120893812): 60S ribosomal protein L35a [K02917]
* RpL36 (120894395): 60S ribosomal protein L36 [K02920]
* 120904403: 60S ribosomal protein L37-like isoform X1 [K02922]
* RpL37a (120906571): probable 60S ribosomal protein L37-A [K02922]
* RpL37A (120902315): 60S ribosomal protein L37a [K02921]
* RpL38 (120903847): 60S ribosomal protein L38 [K02923]
* RpL39 (120900619): 60S ribosomal protein L39 [K02924]
* RpL40 (120903792): ubiquitin-60S ribosomal protein L40 [K02927]
* RpL36A (120895914): 60S ribosomal protein L44 [K02929]
* RpLP0 (120895242): 60S acidic ribosomal protein P0 [K02941]
* RpLP1 (120899939): 60S acidic ribosomal protein P1 [K02942]
* RpLP2 (120895886): 60S acidic ribosomal protein P2 [K02943]
* mRpL1 (120896731): 39S ribosomal protein L1, mitochondrial [K02863]
* mRpL2 (120899700): 39S ribosomal protein L2, mitochondrial [K02886]
* mRpL3 (120906604): 39S ribosomal protein L3, mitochondrial [K02906]
* mRpL4 (120903857): 39S ribosomal protein L4, mitochondrial [K02926]
* mRpL9 (120906645): 39S ribosomal protein L9, mitochondrial [K02939]
* mRpL10 (120902845): 39S ribosomal protein L10, mitochondrial [K02864]
* mRpL11 (120902058): 39S ribosomal protein L11, mitochondrial [K02867]
* mRpL12 (120901657): 54S ribosomal protein L12, mitochondrial [K02935]
* mRpL13 (120899966): 39S ribosomal protein L13, mitochondrial [K02871]
* mRpL14 (120899724): 39S ribosomal protein L14, mitochondrial [K02874]
* mRpL15 (120903134): 39S ribosomal protein L15, mitochondrial [K02876]
* mRpL16 (120897994): 39S ribosomal protein L16, mitochondrial [K02878]
* mRpL17 (120898727): 39S ribosomal protein L17, mitochondrial [K02879]
* mRpL18 (120893583): 39S ribosomal protein L18, mitochondrial [K02881]
* mRpL19 (120896492): 39S ribosomal protein L19, mitochondrial [K02884]
* mRpL20 (120893421): 39S ribosomal protein L20, mitochondrial [K02887]
* mRpL21 (120900998): 39S ribosomal protein L21, mitochondrial [K02888]
* mRpL22 (120906215): 39S ribosomal protein L22, mitochondrial [K02890]
* mRpL23 (120903084): probable 39S ribosomal protein L23, mitochondrial [K02892]
* mRpL24 (120900875): probable 39S ribosomal protein L24, mitochondrial [K02895]
* mRpL27 (120895379): 39S ribosomal protein L27, mitochondrial [K02899]
* mRpL28 (120903182): 39S ribosomal protein L28, mitochondrial [K02902]
* mRpL30 (120899803): 39S ribosomal protein L30, mitochondrial [K02907]
* mRpL32 (120905649): 39S ribosomal protein L32, mitochondrial [K02911]
* mRpL33 (120897879): 39S ribosomal protein L33, mitochondrial [K02913]
* mRpL34 (120894397): 39S ribosomal protein L34, mitochondrial [K02914]
* mRpL35 (120904640): 39S ribosomal protein L35, mitochondrial [K02916]
* mRpL36 (120893253): uncharacterized protein LOC120893253 [K02919]
* mRpL37 (120894560): 39S ribosomal protein L37, mitochondrial [K17418]
* mRpL38 (120905968): 39S ribosomal protein L38, mitochondrial [K17419]
* mRpL39 (120902157): 39S ribosomal protein L39, mitochondrial [K17420]
* mRpL40 (120906002): 39S ribosomal protein L40, mitochondrial [K17421]
* mRpL41 (120898479): 39S ribosomal protein L41, mitochondrial [K17422]
* mRpL42 (120894307): 39S ribosomal protein L42, mitochondrial [K17423]
* mRpL44 (120895782): 39S ribosomal protein L44, mitochondrial [K17425; EC 3.1.26.-]
* mRpL45 (120894165): probable 39S ribosomal protein L45, mitochondrial [K17426]
* mRpL46 (120894868): 39S ribosomal protein L46, mitochondrial [K17427]
* mRpL47 (120895587): 39S ribosomal protein L47, mitochondrial [K17428]
* mRpL48 (120895707): 39S ribosomal protein L48, mitochondrial [K17429]
* mRpL49 (120896526): probable 39S ribosomal protein L49, mitochondrial [K17430]
* mRpL50 (120896580): uncharacterized protein LOC120896580 [K17431]
* mRpL51 (120898416): 39S ribosomal protein L51, mitochondrial [K17432]
* mRpL52 (120896966): 39S ribosomal protein L52, mitochondrial isoform X1 [K17433]
* mRpL53 (120903743): uncharacterized protein LOC120903743 isoform X1 [K17434]
* mRpL54 (120895183): 39S ribosomal protein L54, mitochondrial [K17435]
* mRpL55 (120893791): 39S ribosomal protein L55, mitochondrial [K17436]
* 120901036: ribosomal protein 63, mitochondrial [K29076]
* 120903860: peptidyl-tRNA hydrolase ICT1, mitochondrial [K15033; EC 3.1.1.29]
* CRIF (120903530): growth arrest and DNA damage-inducible proteins-interacting protein 1 [K29077]

Name of this pathway: Ribosome - Anopheles arabiensis
KEGG pathway aara03010
